MapMan bin: Vesicle trafficking > Golgi-ER retrograde trafficking > vesicle tethering > DSL1 tethering complex > component MIP1
Species: Saccharum spontaneum
Database: MapMan bin assignment (PLAZA 5.0)
Identifier: 22.2.3.2.2
Parent bin: Vesicle trafficking > Golgi-ER retrograde trafficking > vesicle tethering > DSL1 tethering complex

Genes assigned to this bin (3):
- Sspon.04G0028160-1B
- Sspon.04G0028150-2D
- Sspon.04G0033880-1C
